Pathway: Fatty acid biosynthesis - Paraurantiacibacter namhicola
KEGG pathway anh00061
Organism: Paraurantiacibacter namhicola (Prokaryotes > Bacteria > Alphaproteobacteria > Paraurantiacibacter)
Projected from a reference pathway through KEGG orthologs, so not all of it need apply to this organism.
Class: Metabolism > Lipid metabolism

Fatty acid biosynthesis, elongation (module M00083, complete in this genome)
(1) Acetyl-[acyl-carrier protein] + Malonyl-[acyl-carrier protein] => Acetoacetyl-[acp]. Acetyl-[acyl-carrier protein] + Malonyl-[acyl-carrier protein] <=> Acetoacetyl-[acp] + CO2 + Acyl-carrier protein (R04355, EC 2.3.1.179). Catalysed by 3-oxoacyl-[acyl-carrier-protein] synthase II: fabF (A6F65_01938).
(2) Acetoacetyl-[acp] <=> (3R)-3-Hydroxybutanoyl-[acyl-carrier protein]. (3R)-3-Hydroxybutanoyl-[acyl-carrier protein] + NADP+ <=> Acetoacetyl-[acp] + NADPH + H+ (R04533, EC 1.1.1.100). Catalysed by 3-oxoacyl-[acyl-carrier protein] reductase: fabG_1 (A6F65_01483), fabG_2 (A6F65_01507), fabG_4 (A6F65_02134).
(3) (3R)-3-Hydroxybutanoyl-[acyl-carrier protein] <=> But-2-enoyl-[acyl-carrier protein]. (3R)-3-Hydroxybutanoyl-[acyl-carrier protein] <=> But-2-enoyl-[acyl-carrier protein] + H2O (R04428, EC 4.2.1.59). Catalysed by 3-hydroxyacyl-[acyl-carrier-protein] dehydratase: fabZ (A6F65_01962).
(4) But-2-enoyl-[acyl-carrier protein] <=> Butyryl-[acp]. Butyryl-[acp] + NAD+ <=> But-2-enoyl-[acyl-carrier protein] + NADH + H+ (R04429, EC 1.3.1.9). Catalysed by enoyl-[acyl-carrier protein] reductase I: fabI (A6F65_00375); enoyl-[acyl-carrier protein] reductase II: A6F65_00164. Alternatively: Butyryl-[acp] + NADP+ <=> But-2-enoyl-[acyl-carrier protein] + NADPH + H+ (R04430, EC 1.3.1.10). Catalysed by enoyl-[acyl-carrier protein] reductase I: fabI.
(5) Butyryl-[acp] + Malonyl-[acyl-carrier protein] => 3-Oxohexanoyl-[acp]. Butyryl-[acp] + Malonyl-[acyl-carrier protein] <=> 3-Oxohexanoyl-[acp] + CO2 + Acyl-carrier protein (R04952, EC 2.3.1.179). Catalysed by 3-oxoacyl-[acyl-carrier-protein] synthase II: fabF.
(6) 3-Oxohexanoyl-[acp] <=> (3R)-3-Hydroxyhexanoyl-[acyl-carrier protein]. (3R)-3-Hydroxyhexanoyl-[acyl-carrier protein] + NADP+ <=> 3-Oxohexanoyl-[acp] + NADPH + H+ (R04953, EC 1.1.1.100). Catalysed by 3-oxoacyl-[acyl-carrier protein] reductase: fabG_1, fabG_2, fabG_4.
(7) (3R)-3-Hydroxyhexanoyl-[acyl-carrier protein] <=> trans-Hex-2-enoyl-[acp]. (3R)-3-Hydroxyhexanoyl-[acyl-carrier protein] <=> trans-Hex-2-enoyl-[acp] + H2O (R04954, EC 4.2.1.59). Catalysed by 3-hydroxyacyl-[acyl-carrier-protein] dehydratase: fabZ.
(8) trans-Hex-2-enoyl-[acp] <=> Hexanoyl-[acp]. Hexanoyl-[acp] + NAD+ <=> trans-Hex-2-enoyl-[acp] + NADH + H+ (R04955, EC 1.3.1.9). Catalysed by enoyl-[acyl-carrier protein] reductase I: fabI; enoyl-[acyl-carrier protein] reductase II: A6F65_00164. Alternatively: Hexanoyl-[acp] + NADP+ <=> trans-Hex-2-enoyl-[acp] + NADPH + H+ (R04956, EC 1.3.1.10). Catalysed by enoyl-[acyl-carrier protein] reductase I: fabI.
(9) Hexanoyl-[acp] + Malonyl-[acyl-carrier protein] => 3-Oxooctanoyl-[acp]. Hexanoyl-[acp] + Malonyl-[acyl-carrier protein] <=> 3-Oxooctanoyl-[acp] + CO2 + Acyl-carrier protein (R04957, EC 2.3.1.179). Catalysed by 3-oxoacyl-[acyl-carrier-protein] synthase II: fabF.
(10) 3-Oxooctanoyl-[acp] <=> (3R)-3-Hydroxyoctanoyl-[acyl-carrier protein]. (3R)-3-Hydroxyoctanoyl-[acyl-carrier protein] + NADP+ <=> 3-Oxooctanoyl-[acp] + NADPH + H+ (R04536, EC 1.1.1.100). Catalysed by 3-oxoacyl-[acyl-carrier protein] reductase: fabG_1, fabG_2, fabG_4.
(11) (3R)-3-Hydroxyoctanoyl-[acyl-carrier protein] <=> trans-Oct-2-enoyl-[acp]. (3R)-3-Hydroxyoctanoyl-[acyl-carrier protein] <=> trans-Oct-2-enoyl-[acp] + H2O (R04537, EC 4.2.1.59). Catalysed by 3-hydroxyacyl-[acyl-carrier-protein] dehydratase: fabZ.
(12) trans-Oct-2-enoyl-[acp] <=> Octanoyl-[acp]. Octanoyl-[acp] + NAD+ <=> trans-Oct-2-enoyl-[acp] + NADH + H+ (R04958, EC 1.3.1.9). Catalysed by enoyl-[acyl-carrier protein] reductase I: fabI; enoyl-[acyl-carrier protein] reductase II: A6F65_00164. Alternatively: Octanoyl-[acp] + NADP+ <=> trans-Oct-2-enoyl-[acp] + NADPH + H+ (R04959, EC 1.3.1.10). Catalysed by enoyl-[acyl-carrier protein] reductase I: fabI.
(13) Octanoyl-[acp] + Malonyl-[acyl-carrier protein] => 3-Oxodecanoyl-[acp]. Octanoyl-[acp] + Malonyl-[acyl-carrier protein] <=> 3-Oxodecanoyl-[acp] + CO2 + Acyl-carrier protein (R04960, EC 2.3.1.179). Catalysed by 3-oxoacyl-[acyl-carrier-protein] synthase II: fabF.
(14) 3-Oxodecanoyl-[acp] <=> (3R)-3-Hydroxydecanoyl-[acyl-carrier protein]. (3R)-3-Hydroxydecanoyl-[acyl-carrier protein] + NADP+ <=> 3-Oxodecanoyl-[acp] + NADPH (R04534, EC 1.1.1.100). Catalysed by 3-oxoacyl-[acyl-carrier protein] reductase: fabG_1, fabG_2, fabG_4.
(15) (3R)-3-Hydroxydecanoyl-[acyl-carrier protein] <=> trans-Dec-2-enoyl-[acp]. (3R)-3-Hydroxydecanoyl-[acyl-carrier protein] <=> trans-Dec-2-enoyl-[acp] + H2O (R04535, EC 4.2.1.59). Catalysed by 3-hydroxyacyl-[acyl-carrier-protein] dehydratase: fabZ.
(16) trans-Dec-2-enoyl-[acp] <=> Decanoyl-[acp]. Decanoyl-[acp] + NAD+ <=> trans-Dec-2-enoyl-[acp] + NADH + H+ (R04961, EC 1.3.1.9). Catalysed by enoyl-[acyl-carrier protein] reductase I: fabI; enoyl-[acyl-carrier protein] reductase II: A6F65_00164. Alternatively: Decanoyl-[acp] + NADP+ <=> trans-Dec-2-enoyl-[acp] + NADPH + H+ (R04962, EC 1.3.1.10). Catalysed by enoyl-[acyl-carrier protein] reductase I: fabI.
(17) Decanoyl-[acp] + Malonyl-[acyl-carrier protein] => 3-Oxododecanoyl-[acp]. Decanoyl-[acp] + Malonyl-[acyl-carrier protein] <=> 3-Oxododecanoyl-[acp] + CO2 + Acyl-carrier protein (R04963, EC 2.3.1.179). Catalysed by 3-oxoacyl-[acyl-carrier-protein] synthase II: fabF.
(18) 3-Oxododecanoyl-[acp] <=> (3R)-3-Hydroxydodecanoyl-[acyl-carrier protein]. (3R)-3-Hydroxydodecanoyl-[acyl-carrier protein] + NADP+ <=> 3-Oxododecanoyl-[acp] + NADPH + H+ (R04964, EC 1.1.1.100). Catalysed by 3-oxoacyl-[acyl-carrier protein] reductase: fabG_1, fabG_2, fabG_4.
(19) (3R)-3-Hydroxydodecanoyl-[acyl-carrier protein] <=> trans-Dodec-2-enoyl-[acp]. (3R)-3-Hydroxydodecanoyl-[acyl-carrier protein] <=> trans-Dodec-2-enoyl-[acp] + H2O (R04965, EC 4.2.1.59). Catalysed by 3-hydroxyacyl-[acyl-carrier-protein] dehydratase: fabZ.
(20) trans-Dodec-2-enoyl-[acp] <=> Dodecanoyl-[acyl-carrier protein]. Dodecanoyl-[acyl-carrier protein] + NAD+ <=> trans-Dodec-2-enoyl-[acp] + NADH + H+ (R04724, EC 1.3.1.9). Catalysed by enoyl-[acyl-carrier protein] reductase I: fabI; enoyl-[acyl-carrier protein] reductase II: A6F65_00164. Alternatively: Dodecanoyl-[acyl-carrier protein] + NADP+ <=> trans-Dodec-2-enoyl-[acp] + NADPH + H+ (R04725, EC 1.3.1.10). Catalysed by enoyl-[acyl-carrier protein] reductase I: fabI.
(21) Dodecanoyl-[acyl-carrier protein] + Malonyl-[acyl-carrier protein] => 3-Oxotetradecanoyl-[acp]. Dodecanoyl-[acyl-carrier protein] + Malonyl-[acyl-carrier protein] <=> 3-Oxotetradecanoyl-[acp] + CO2 + Acyl-carrier protein (R04726, EC 2.3.1.179). Catalysed by 3-oxoacyl-[acyl-carrier-protein] synthase II: fabF.
(22) 3-Oxotetradecanoyl-[acp] <=> (3R)-3-Hydroxytetradecanoyl-[acyl-carrier protein]. (3R)-3-Hydroxytetradecanoyl-[acyl-carrier protein] + NADP+ <=> 3-Oxotetradecanoyl-[acp] + NADPH + H+ (R04566, EC 1.1.1.100). Catalysed by 3-oxoacyl-[acyl-carrier protein] reductase: fabG_1, fabG_2, fabG_4.
(23) (3R)-3-Hydroxytetradecanoyl-[acyl-carrier protein] <=> trans-Tetradec-2-enoyl-[acp]. (3R)-3-Hydroxytetradecanoyl-[acyl-carrier protein] <=> trans-Tetradec-2-enoyl-[acp] + H2O (R04568, EC 4.2.1.59). Catalysed by 3-hydroxyacyl-[acyl-carrier-protein] dehydratase: fabZ.
(24) trans-Tetradec-2-enoyl-[acp] <=> Tetradecanoyl-[acp]. Tetradecanoyl-[acp] + NAD+ <=> trans-Tetradec-2-enoyl-[acp] + NADH + H+ (R04966, EC 1.3.1.9). Catalysed by enoyl-[acyl-carrier protein] reductase I: fabI; enoyl-[acyl-carrier protein] reductase II: A6F65_00164. Alternatively: Tetradecanoyl-[acp] + NADP+ <=> trans-Tetradec-2-enoyl-[acp] + NADPH + H+ (R04967, EC 1.3.1.10). Catalysed by enoyl-[acyl-carrier protein] reductase I: fabI.
(25) Tetradecanoyl-[acp] + Malonyl-[acyl-carrier protein] => 3-Oxohexadecanoyl-[acp]. Tetradecanoyl-[acp] + Malonyl-[acyl-carrier protein] <=> 3-Oxohexadecanoyl-[acp] + CO2 + Acyl-carrier protein (R04968, EC 2.3.1.179). Catalysed by 3-oxoacyl-[acyl-carrier-protein] synthase II: fabF.
(26) 3-Oxohexadecanoyl-[acp] <=> (3R)-3-Hydroxypalmitoyl-[acyl-carrier protein]. (3R)-3-Hydroxypalmitoyl-[acyl-carrier protein] + NADP+ <=> 3-Oxohexadecanoyl-[acp] + NADPH + H+ (R04543, EC 1.1.1.100). Catalysed by 3-oxoacyl-[acyl-carrier protein] reductase: fabG_1, fabG_2, fabG_4.
(27) (3R)-3-Hydroxypalmitoyl-[acyl-carrier protein] <=> trans-Hexadec-2-enoyl-[acp]. (3R)-3-Hydroxypalmitoyl-[acyl-carrier protein] <=> trans-Hexadec-2-enoyl-[acp] + H2O (R04544, EC 4.2.1.59). Catalysed by 3-hydroxyacyl-[acyl-carrier-protein] dehydratase: fabZ.
(28) trans-Hexadec-2-enoyl-[acp] <=> Hexadecanoyl-[acp]. Hexadecanoyl-[acp] + NAD+ <=> trans-Hexadec-2-enoyl-[acp] + NADH + H+ (R04969, EC 1.3.1.9). Catalysed by enoyl-[acyl-carrier protein] reductase I: fabI; enoyl-[acyl-carrier protein] reductase II: A6F65_00164. Alternatively: Hexadecanoyl-[acp] + NADP+ <=> trans-Hexadec-2-enoyl-[acp] + NADPH + H+ (R04970, EC 1.3.1.10). Catalysed by enoyl-[acyl-carrier protein] reductase I: fabI.

Fatty acid biosynthesis, initiation (module M00082, complete in this genome)
(1) Acetyl-CoA <=> Malonyl-CoA. ATP + Acetyl-CoA + HCO3- <=> ADP + Orthophosphate + Malonyl-CoA (R00742, EC 6.4.1.2). Catalysed by acetyl-CoA carboxylase, biotin carboxylase subunit: accC (A6F65_02011); acetyl-CoA carboxylase carboxyl transferase subunit alpha: accA (A6F65_01902); acetyl-CoA carboxylase carboxyl transferase subunit beta: accD (A6F65_01426); acetyl-CoA carboxylase biotin carboxyl carrier protein: accB (A6F65_02010).
(2) Malonyl-CoA => Malonyl-[acyl-carrier protein]. Malonyl-CoA + Acyl-carrier protein <=> CoA + Malonyl-[acyl-carrier protein] (R01626, EC 2.3.1.39). Catalysed by [acyl-carrier-protein] S-malonyltransferase: fabD (A6F65_01481).
(3) From the substrate of step 1: Acetyl-CoA => Acetyl-[acyl-carrier protein]. Reaction R01624. No gene is listed for this step.
(4) Acetyl-[acyl-carrier protein] + Malonyl-[acyl-carrier protein] => Acetoacetyl-[acp]. Reaction R04355 (fabF), as in step 1 of module M00083.
* Alternative to steps 3-4: Acetyl-CoA + Malonyl-[acyl-carrier protein] => Acetoacetyl-[acp]. Acetyl-CoA + Malonyl-[acyl-carrier protein] <=> Acetoacetyl-[acp] + CoA + CO2 (R10707, EC 2.3.1.180). Catalysed by 3-oxoacyl-[acyl-carrier-protein] synthase III: fabH (A6F65_02036).

Further reactions
* Hexadecanoic acid => Palmitoyl-CoA. ATP + Hexadecanoic acid + CoA <=> AMP + Palmitoyl-CoA + Diphosphate (R01280, EC 6.2.1.3). Catalysed by long-chain-fatty-acid---CoA ligase: A6F65_00465, fadD (A6F65_01407).
* Acyl-[acyl-carrier protein] + Malonyl-[acyl-carrier protein] => 3-Oxoacyl-[acyl-carrier protein]. Acyl-[acyl-carrier protein] + Malonyl-[acyl-carrier protein] <=> 3-Oxoacyl-[acyl-carrier protein] + CO2 + Acyl-carrier protein (R02768, EC 2.3.1.179). Catalysed by 3-oxoacyl-[acyl-carrier-protein] synthase II: fabF.
* 3-Oxoacyl-[acyl-carrier protein] <=> (3R)-3-Hydroxyacyl-[acyl-carrier protein]. (3R)-3-Hydroxyacyl-[acyl-carrier protein] + NADP+ <=> 3-Oxoacyl-[acyl-carrier protein] + NADPH + H+ (R02767, EC 1.1.1.100). Catalysed by 3-oxoacyl-[acyl-carrier protein] reductase: fabG_1, fabG_2, fabG_4.
* (3R)-3-Hydroxyacyl-[acyl-carrier protein] <=> trans-2,3-Dehydroacyl-[acyl-carrier protein]. (3R)-3-Hydroxyacyl-[acyl-carrier protein] <=> trans-2,3-Dehydroacyl-[acyl-carrier protein] + H2O (R10208, EC 4.2.1.59). Catalysed by 3-hydroxyacyl-[acyl-carrier-protein] dehydratase: fabZ.
* trans-2,3-Dehydroacyl-[acyl-carrier protein] <=> Acyl-[acyl-carrier protein]. Acyl-[acyl-carrier protein] + NAD+ <=> trans-2,3-Dehydroacyl-[acyl-carrier protein] + NADH + H+ (R01403, EC 1.3.1.9). Catalysed by enoyl-[acyl-carrier protein] reductase I: fabI; enoyl-[acyl-carrier protein] reductase II: A6F65_00164.
* trans-2,3-Dehydroacyl-[acyl-carrier protein] <=> Acyl-[acyl-carrier protein]. Acyl-[acyl-carrier protein] + NADP+ <=> trans-2,3-Dehydroacyl-[acyl-carrier protein] + NADPH + H+ (R01404, EC 1.3.1.10). Catalysed by enoyl-[acyl-carrier protein] reductase I: fabI.
* Hexadecanoyl-[acp] + Malonyl-[acyl-carrier protein] => 3-Oxostearoyl-[acp]. Hexadecanoyl-[acp] + Malonyl-[acyl-carrier protein] <=> 3-Oxostearoyl-[acp] + Acyl-carrier protein + CO2 (R07762, EC 2.3.1.179). Catalysed by 3-oxoacyl-[acyl-carrier-protein] synthase II: fabF.
* 3-Oxostearoyl-[acp] <=> (3R)-3-Hydroxyoctadecanoyl-[acyl-carrier protein]. 3-Oxostearoyl-[acp] + NADPH + H+ <=> (3R)-3-Hydroxyoctadecanoyl-[acyl-carrier protein] + NADP+ (R07763, EC 1.1.1.100). Catalysed by 3-oxoacyl-[acyl-carrier protein] reductase: fabG_1, fabG_2, fabG_4.
* (3R)-3-Hydroxyoctadecanoyl-[acyl-carrier protein] <=> (2E)-Octadecenoyl-[acp]. (3R)-3-Hydroxyoctadecanoyl-[acyl-carrier protein] <=> (2E)-Octadecenoyl-[acp] + H2O (R07764, EC 2.3.1.-, 4.2.1.-). Catalysed by 3-hydroxyacyl-[acyl-carrier-protein] dehydratase: fabZ.
* (2E)-Octadecenoyl-[acp] <=> Octadecanoyl-[acyl-carrier protein]. (2E)-Octadecenoyl-[acp] + NADH + H+ <=> Octadecanoyl-[acyl-carrier protein] + NAD+ (R07765, EC 1.3.1.9). Catalysed by enoyl-[acyl-carrier protein] reductase I: fabI; enoyl-[acyl-carrier protein] reductase II: A6F65_00164.
* Long-chain fatty acid => Long-chain acyl-CoA. ATP + Long-chain fatty acid + CoA <=> AMP + Diphosphate + Long-chain acyl-CoA (R00390, EC 6.2.1.3). Catalysed by long-chain-fatty-acid---CoA ligase: A6F65_00465, fadD.

Other genes on the map
* acpP_1 (A6F65_00256): Acyl carrier protein [K02078]
* A6F65_01849: acyl carrier protein [K02078]
* acpP_2 (A6F65_01939): Acyl carrier protein [K02078]

Modules complete in this genome
* beta-Oxidation, acyl-CoA synthesis (M00086)
* Fatty acid biosynthesis, initiation (M00082)
* Fatty acid biosynthesis, elongation (M00083)
